MapMan bin: Protein modification > acetylation
Species: Oryza brachyantha
Database: MapMan bin assignment (PLAZA 5.0)
Identifier: 18.2
Parent bin: Protein modification
Child terms with annotated genes: Protein modification > acetylation > NatA N-terminal acetylase complex (2); Protein modification > acetylation > NatB N-terminal acetylase complex (2); Protein modification > acetylation > NatC N-terminal acetylase complex (2); Protein modification > acetylation > N-terminal acetylase (NatD) (1); Protein modification > acetylation > N-terminal acetylase (NatE) (1); Protein modification > acetylation > N-terminal acetylase (NAA70) (1); Protein modification > acetylation > N-terminal acetylase (NAA60) (1)

Protein modification > acetylation > NatA N-terminal acetylase complex (2):
LOC102722485 LOC102711302

Protein modification > acetylation > NatB N-terminal acetylase complex (2):
- LOC102707299 (N-terminal acetyltransferase B complex catalytic subunit NAA20)
- LOC102714919 (N-terminal acetyltransferase B complex auxiliary subunit NAA25)

Protein modification > acetylation > NatC N-terminal acetylase complex (2):
LOC102709540, LOC102717584

Protein modification > acetylation > N-terminal acetylase (NatD) (1):
- LOC102703935 (N-alpha-acetyltransferase 40)

Protein modification > acetylation > N-terminal acetylase (NatE) (1):
LOC102706887

Protein modification > acetylation > N-terminal acetylase (NAA70) (1):
- LOC102707841 (uncharacterized LOC102707841)

Protein modification > acetylation > N-terminal acetylase (NAA60) (1):
- OB02G35880
